Organism: Dichanthelium oligosanthes. Proteins placed by automatic annotation (unreviewed entries).

Member: trehalose-phosphatase (EC 3.1.3.12). Genes: BAE44_0021774 (A0A1E5UWG0), BAE44_0021247 (A0A1E5UXZ1), BAE44_0017097 (A0A1E5VA41), BAE44_0016283 (A0A1E5VC38), BAE44_0014059 (A0A1E5VIF1), BAE44_0012252 (A0A1E5VNM3), BAE44_0002436 (A0A1E5WGL7), BAE44_0002435 (A0A1E5WGQ9), BAE44_0001194 (A0A1E5WK76)
  alpha,alpha-trehalose 6-phosphate + H2O = alpha,alpha-trehalose + phosphate [RHEA:23420]

Pathway: trehalose biosynthesis (glycan biosynthesis) in Dichanthelium oligosanthes.
